A KEGG organism pathway
Organism: Candidatus Tenderia electrophaga (Prokaryotes > Bacteria > other Gammaproteobacteria > Tenderia)
Genes are placed on KEGG's reference pathway by orthology. The organism may not use every step.

Reactions
  L-Leucine <=> 4-Methyl-2-oxopentanoate. L-Leucine + 2-Oxoglutarate <=> 4-Methyl-2-oxopentanoate + L-Glutamate (R01090, EC 2.6.1.42). Catalysed by branched-chain amino acid aminotransferase: Tel_02835.
  Enzyme N6-(dihydrolipoyl)lysine => Enzyme N6-(lipoyl)lysine. Enzyme N6-(dihydrolipoyl)lysine + NAD+ <=> Enzyme N6-(lipoyl)lysine + NADH + H+ (R07618, EC 1.8.1.4). Catalysed by dihydrolipoyl dehydrogenase: Tel_04480, Tel_06955, Tel_12345.
  2-Methylbut-2-enoyl-CoA => (2S,3S)-3-Hydroxy-2-methylbutanoyl-CoA. (2S,3S)-3-Hydroxy-2-methylbutanoyl-CoA <=> 2-Methylbut-2-enoyl-CoA + H2O (R04204, EC 4.2.1.17). Catalysed by 3-hydroxyacyl-CoA dehydrogenase / enoyl-CoA hydratase / 3-hydroxybutyryl-CoA epimerase: Tel_15665.
  (2S,3S)-3-Hydroxy-2-methylbutanoyl-CoA <=> 2-Methylacetoacetyl-CoA. (2S,3S)-3-Hydroxy-2-methylbutanoyl-CoA + NAD+ <=> 2-Methylacetoacetyl-CoA + NADH + H+ (R04203, EC 1.1.1.35). Catalysed by 3-hydroxyacyl-CoA dehydrogenase / enoyl-CoA hydratase / 3-hydroxybutyryl-CoA epimerase: Tel_15665.
  Acetyl-CoA <=> Acetoacetyl-CoA. 2 Acetyl-CoA <=> CoA + Acetoacetyl-CoA (R00238, EC 2.3.1.9). Catalysed by acetyl-CoA C-acetyltransferase: Tel_15660.
  2-Methylprop-2-enoyl-CoA => (S)-3-Hydroxyisobutyryl-CoA. 2-Methylprop-2-enoyl-CoA + H2O <=> (S)-3-Hydroxyisobutyryl-CoA (R04224, EC 4.2.1.17). Catalysed by 3-hydroxyacyl-CoA dehydrogenase / enoyl-CoA hydratase / 3-hydroxybutyryl-CoA epimerase: Tel_15665.
  3-Methylcrotonyl-CoA <=> 3-Hydroxyisovaleryl-CoA. 3-Hydroxyisovaleryl-CoA <=> 3-Methylcrotonyl-CoA + H2O (R04137, EC 4.2.1.17). Catalysed by 3-hydroxyacyl-CoA dehydrogenase / enoyl-CoA hydratase / 3-hydroxybutyryl-CoA epimerase: Tel_15665.
  L-Valine <=> 3-Methyl-2-oxobutanoic acid. L-Valine + 2-Oxoglutarate <=> 3-Methyl-2-oxobutanoic acid + L-Glutamate (R01214, EC 2.6.1.42). Catalysed by branched-chain amino acid aminotransferase: Tel_02835.
  L-Isoleucine <=> (S)-3-Methyl-2-oxopentanoic acid. L-Isoleucine + 2-Oxoglutarate <=> (S)-3-Methyl-2-oxopentanoic acid + L-Glutamate (R02199, EC 2.6.1.42). Catalysed by branched-chain amino acid aminotransferase: Tel_02835.

The pathway described above: Valine, leucine and isoleucine degradation - Candidatus Tenderia electrophaga
KEGG pathway tee00280
Class: Metabolism > Amino acid metabolism
